Protein lipoylation via endogenous pathway in Aspergillus nidulans FGSC A4

Class: Protein modification. Proteins placed by automatic annotation (unreviewed entries).

Sub-pathway: protein N(6)-(lipoyl)lysine from octanoyl-[acyl-carrier-protein]
Step 1 of 2: lipoyl(octanoyl) transferase (EC 2.3.1.181). Genes: ANIA_04781 (Q5B3U9)
  octanoyl-[ACP] + L-lysyl-[protein] = N(6)-octanoyl-L-lysyl-[protein] + holo-[ACP] + H(+) [RHEA:17665]
